Organism: Puniceicoccus CR14, genome GCF_033100135.1 (Verrucomicrobiota); 7 of 8 orthologous groups of one pathway present.

- CysN, Sulfate adenylyltransferase large subunit (COG2895; EC 2.7.7.4): RZN69_RS03330 (WP_317834590.1, 424 aa)
- CysC, Adenylylsulfate kinase (COG0529; EC 2.7.1.25): RZN69_RS03340 (WP_317834592.1, 201 aa)
- CysH, Phosphoadenylyl sulfate (PAPS) reductase (COG0175; EC 1.8.4.8): RZN69_RS03335 (WP_317834591.1, 304 aa), RZN69_RS08290 (WP_317835628.1, 239 aa)
- CysJ, Sulfite reductase alpha subunit (flavoprotein) (COG0369; EC 1.8.1.2): RZN69_RS14895 (WP_317831960.1, 595 aa), RZN69_RS15435 (WP_317832101.1, 604 aa), RZN69_RS18515 (WP_317832743.1, 594 aa), RZN69_RS22440 (WP_317833872.1, 150 aa)
- CysI, Sulfite reductase beta subunit (hemoprotein) (COG0155; EC 1.8.1.2): RZN69_RS14900 (WP_317831961.1, 586 aa), RZN69_RS15135 (WP_317832025.1, 570 aa)
- CysE, Serine acetyltransferase (COG1045; EC 2.3.1.30): RZN69_RS02570 (WP_317834441.1, 258 aa), RZN69_RS22735 (WP_317833931.1, 196 aa)
- CysK, Cysteine synthase (COG0031; EC 2.5.1.47): RZN69_RS21740 (WP_317833681.1, 317 aa)
Not found in this genome: MET3 (COG2046)

Pathway or system: Cysteine biosynthesis.
